Pathway: Arginine biosynthesis - Slackia heliotrinireducens
KEGG pathway shi00220
Organism: Slackia heliotrinireducens (Prokaryotes > Bacteria > Actinomycetota > Slackia)
Genes are placed on KEGG's reference pathway by orthology. The organism may not use every step.
Class: Metabolism > Amino acid metabolism

Ornithine biosynthesis, glutamate => ornithine (module M00028, complete in this genome)
1. L-Glutamate => N-Acetyl-L-glutamate. Acetyl-CoA + L-Glutamate <=> CoA + N-Acetyl-L-glutamate (R00259, EC 2.3.1.1). Catalysed by glutamate N-acetyltransferase / amino-acid N-acetyltransferase: Shel_22010; N-acetylglutamate synthase: Shel_16600.
2. N-Acetyl-L-glutamate => N-Acetyl-L-glutamate 5-phosphate. ATP + N-Acetyl-L-glutamate <=> ADP + N-Acetyl-L-glutamate 5-phosphate (R02649, EC 2.7.2.8). Catalysed by acetylglutamate kinase: Shel_22020.
3. N-Acetyl-L-glutamate 5-phosphate => N-Acetyl-L-glutamate 5-semialdehyde. N-Acetyl-L-glutamate 5-semialdehyde + Orthophosphate + NADP+ <=> N-Acetyl-L-glutamate 5-phosphate + NADPH + H+ (R03443, EC 1.2.1.38). Catalysed by N-acetyl-gamma-glutamyl-phosphate reductase: Shel_22000.
4. N-Acetyl-L-glutamate 5-semialdehyde => N-Acetylornithine. N-Acetylornithine + 2-Oxoglutarate <=> N-Acetyl-L-glutamate 5-semialdehyde + L-Glutamate (R02283, EC 2.6.1.11). Catalysed by acetylornithine/N-succinyldiaminopimelate aminotransferase: Shel_22030.
5. N-Acetylornithine <=> L-Ornithine. N-Acetylornithine + L-Glutamate <=> L-Ornithine + N-Acetyl-L-glutamate (R02282, EC 2.3.1.35). Catalysed by glutamate N-acetyltransferase / amino-acid N-acetyltransferase: Shel_22010.

Arginine biosynthesis, ornithine => arginine (module M00844, complete in this genome)
1. Carbamoyl phosphate + L-Ornithine => L-Citrulline. Carbamoyl phosphate + L-Ornithine <=> Orthophosphate + L-Citrulline (R01398, EC 2.1.3.3). Catalysed by ornithine carbamoyltransferase: Shel_00840, Shel_02370.
2. L-Citrulline + L-Aspartate => N-(L-Arginino)succinate. ATP + L-Citrulline + L-Aspartate <=> AMP + Diphosphate + N-(L-Arginino)succinate (R01954, EC 6.3.4.5). Catalysed by argininosuccinate synthase: Shel_26590.
3. N-(L-Arginino)succinate => L-Arginine + Fumarate. N-(L-Arginino)succinate <=> Fumarate + L-Arginine (R01086, EC 4.3.2.1). Catalysed by argininosuccinate lyase: Shel_26580.

Ornithine-ammonia cycle (module M00978, partly present)
1. Ammonia => L-Glutamine. ATP + L-Glutamate + Ammonia <=> ADP + Orthophosphate + L-Glutamine (R00253, EC 6.3.1.2). Catalysed by glutamine synthetase: Shel_19880, Shel_19890.
2. L-Glutamine => Carbamoyl phosphate. 2 ATP + L-Glutamine + HCO3- + H2O <=> 2 ADP + Orthophosphate + L-Glutamate + Carbamoyl phosphate (R00575, EC 6.3.5.5). Catalysed by carbamoyl-phosphate synthase large subunit: Shel_13230; carbamoyl-phosphate synthase small subunit: Shel_13220.
3. Carbamoyl phosphate => L-Citrulline. Reaction R01398 (Shel_00840, Shel_02370), as in step 1 of module M00844.
4. L-Citrulline => N-(L-Arginino)succinate. Reaction R01954 (Shel_26590), as in step 2 of module M00844.
5. N-(L-Arginino)succinate => L-Arginine. Reaction R01086 (Shel_26580), as in step 3 of module M00844.
6. L-Arginine => CO2 + Ammonia. Reaction R13308. No gene is listed for this step.

Further reactions
* Ammonia <=> Carbamoyl phosphate. ATP + Ammonia + HCO3- <=> ADP + Carbamoyl phosphate + H2O (R00150, EC 2.7.2.2). Catalysed by carbamate kinase: Shel_00850, Shel_02380, Shel_05980, Shel_12560.
* L-Glutamate <=> Ammonia. L-Glutamate + NADP+ + H2O <=> 2-Oxoglutarate + Ammonia + NADPH + H+ (R00248, EC 1.4.1.4). Catalysed by glutamate dehydrogenase (NADP+): Shel_10490.
* L-Arginine <=> L-Citrulline. L-Arginine + H2O <=> L-Citrulline + Ammonia (R00552, EC 3.5.3.6). Catalysed by arginine deiminase: Shel_02360, Shel_07960, Shel_22360.
* L-Glutamine => Ammonia. L-Glutamine + H2O <=> L-Glutamate + Ammonia (R00256, EC 3.5.1.2, 6.3.5.5). Catalysed by glutaminase: Shel_25660; carbamoyl-phosphate synthase large subunit: Shel_13230; carbamoyl-phosphate synthase small subunit: Shel_13220.
* 2-Oxoglutarate => L-Glutamate. L-Alanine + 2-Oxoglutarate <=> Pyruvate + L-Glutamate (R00258, EC 2.6.1.2). Catalysed by alanine-synthesizing transaminase: Shel_16560.
* 2-Oxoglutarate => L-Glutamate. L-Aspartate + 2-Oxoglutarate <=> Oxaloacetate + L-Glutamate (R00355, EC 2.6.1.1). Catalysed by aspartate aminotransferase: Shel_01850, Shel_27170.

Compounds on the reference map, across all species
CO2; Ammonia; L-Glutamate; 2-Oxoglutarate; L-Aspartate; L-Arginine; L-Glutamine; L-Ornithine; Urea; Fumarate; Carbamoyl phosphate; L-Citrulline; N-Acetylornithine; N-Acetyl-L-glutamate; Urea-1-carboxylate; N-Acetyl-L-glutamate 5-semialdehyde; N-(L-Arginino)succinate; N-Acetyl-L-glutamate 5-phosphate; N-Acetyl-L-citrulline; LysW-L-glutamate; LysW-L-glutamyl 5-phosphate; LysW-L-glutamate 5-semialdehyde; LysW-L-ornithine

Modules complete in this genome
* Ornithine biosynthesis, glutamate => ornithine (M00028)
* Arginine biosynthesis, ornithine => arginine (M00844)

Related pathways
* Citrate cycle (TCA cycle); Pyrimidine metabolism; Alanine, aspartate and glutamate metabolism; Arginine and proline metabolism; D-Amino acid metabolism; Nitrogen metabolism
